Organism: Beta vulgaris
Source: PlantRegMap (part 1 of 2)
Method: promoter scan with the factor's binding motif, no further support

Genes with the motif in their promoter (1955):
Bv1_000660_mpuq, Bv1_001200_oroi, Bv1_001330_mfwa, Bv1_001530_ewdr, Bv1_002201z6, Bv1_002440_uhsd, Bv1_003110_ouma, Bv1_003140_sdgn, Bv1_003800_fwih, Bv1_004340_twtp, Bv1_004630_ttyz, Bv1_005470_fkzq, Bv1_005620_cxoq, Bv1_005730_mytr, Bv1_006030_nekk, Bv1_006270_xxie, Bv1_006330_dnji, Bv1_006900_adqt, Bv1_007180_tpth, Bv1_008030_iwow, Bv1_008100_mrsx, Bv1_008120_hsxz, Bv1_008130_jjjx, Bv1_008190_ieoz, Bv1_009040_tepj,
Bv1_009340_awih, Bv1_009460_xrko, Bv1_009570_snro, Bv1_009610_srpg, Bv1_009660_ixnc, Bv1_009750_qksw, Bv1_010010_zqap, Bv1_010370_ptdx, Bv1_010540_cywf, Bv1_011120_uwzm, Bv1_011391z84, Bv1_011580_mkwp, Bv1_011620_nxoz, Bv1_011630_mwgz, Bv1_011670_nwdc, Bv1_011860_qkpi, Bv1_011990_zmku, Bv1_012000_nozq, Bv1_012310_qonh, Bv1_012490_rxmf, Bv1_012970_ydig, Bv1_013151z153, Bv1_013210_skdf, Bv1_013280_xarj, Bv1_013430_rnck,
Bv1_013440_wnrw, Bv1_013461z166, Bv1_013510_eycp, Bv1_013560_wwyy, Bv1_013721z176, Bv1_014351z210, Bv1_014501z218, Bv1_014720_ctzw, Bv1_014980_kgiz, Bv1_015400_itay, Bv1_015460_gwcp, Bv1_015530_npcq, Bv1_015690_cetq, Bv1_016080_jghi, Bv1_016210_wdpr, Bv1_016670_moan, Bv1_016680_ryfa, Bv1_017280_yaun, Bv1_017300_zyop, Bv1_018120_cdad, Bv1_018820_pnay, Bv1_018950_skch, Bv1_019040_ukiy, Bv1_019330_aagp, Bv1_020230_ssoy,
Bv1_020820_hfrm, Bv1_021030_tfdc, Bv1_021341z276, Bv1_021681z284, Bv1_022240_qhaw, Bv1_022250_yamp, Bv1_022370_nqrd, Bv1_022460_htmz, Bv1_022610_fnkg, Bv1_022780_kfqc, Bv2_023870_zuis, Bv2_024670_tofd, Bv2_025120_nfyw, Bv2_025480_npea, Bv2_025821z331, Bv2_026070_ahji, Bv2_026730_wmqf, Bv2_026810_hfxx, Bv2_026820_qkgn, Bv2_026840_jycs, Bv2_027060_ykxn, Bv2_027320_huue, Bv2_027840_oqrd, Bv2_027920_gfoe, Bv2_028550_emga,
Bv2_029060_xcko, Bv2_029070_agiz, Bv2_030000_exar, Bv2_030220_eyqr, Bv2_030440_cnya, Bv2_030450_ocqz, Bv2_030970_mpjm, Bv2_031050_ksmi, Bv2_031830_jdrx, Bv2_032400_tiuj, Bv2_032480_ueog, Bv2_032910_fdft, Bv2_033350_cyas, Bv2_034490_udsn, Bv2_035040_dhea, Bv2_035180_exdm, Bv2_035250_xtct, Bv2_035461z386, Bv2_035760_peaj, Bv2_036090_pqhf, Bv2_036230_wjts, Bv2_036330_gkdt, Bv2_036440_xjzx, Bv2_036450_ykuk, Bv2_036530_usau,
Bv2_036740_hhax, Bv2_036791z411, Bv2_036920_jsyt, Bv2_036930_rjpn, Bv2_036970_oquz, Bv2_037180_ecra, Bv2_037421z434, Bv2_037491z443, Bv2_037620_heas, Bv2_037660_inmm, Bv2_037670_dqyh, Bv2_037770_ueke, Bv2_037940_gdfe, Bv2_038170_irhh, Bv2_038210_idhi, Bv2_038371z489, Bv2_038551z492, Bv2_039171z504, Bv2_039590_osmp, Bv2_039720_mzqr, Bv2_039950_pcqh, Bv2_040040_pgrz, Bv2_040371z552, Bv2_040450_ogdm, Bv2_040730_krzq,
Bv2_041080_yeyn, Bv2_041090_mzen, Bv2_041240_ywim, Bv2_041600_hwqq, Bv2_041781z580, Bv2_041840_kcea, Bv2_042070_hjwr, Bv2_042510_dwuo, Bv2_043101z587, Bv2_043310_ppkn, Bv2_043370_spzs, Bv2_044251z594, Bv2_045600_mwhi, Bv2_045870_zrjz, Bv2_045921z609, Bv2_046201z618, Bv2_046241z622, Bv2_046960_yzfq, Bv2_047110_nmcw, Bv2_047330_oytt, Bv2_047360_scgp, Bv2_047580_ecsz, Bv2_047640_nnei, Bv2_047670_nidt, Bv2_047790_oiiu,
Bv2_047910_kwwi, Bv3_048750_mzmn, Bv3_049450_nsog, Bv3_049800_hoee, Bv3_049830_nuup, Bv3_049900_mmtj, Bv3_050110_uqsj, Bv3_050400_dcck, Bv3_050410_owet, Bv3_051010_swoz, Bv3_051490_hzom, Bv3_052240_xjnk, Bv3_052960_posi, Bv3_053510_gqje, Bv3_053530_ocrf, Bv3_053560_yhdc, Bv3_054171z692, Bv3_054350_kdip, Bv3_055150_mtgj, Bv3_055300_jwoy, Bv3_055521z704, Bv3_055800_agma, Bv3_056481z716, Bv3_056641z717, Bv3_056910_oacn,
Bv3_057210_exji, Bv3_057260_qzpk, Bv3_057590_qsmh, Bv3_058140_sryw, Bv3_058420_iwoi, Bv3_058520_qcpu, Bv3_058770_xpam, Bv3_058840_uoxq, Bv3_058890_inpc, Bv3_059040_ofzx, Bv3_059310_hwrn, Bv3_059381z757, Bv3_059640_qduu, Bv3_059720_tshd, Bv3_059930_rpsg, Bv3_060590_rjpm, Bv3_060740_mupo, Bv3_060930_onfe, Bv3_061080_rwaj, Bv3_061160_amou, Bv3_061560_ehgy, Bv3_061570_mqjt, Bv3_061671z791, Bv3_061710_eiwy, Bv3_061960_nssa,
Bv3_062181z797, Bv3_062230_cnqt, Bv3_062430_yzad, Bv3_063210_gyjq, Bv3_064330_gria, Bv3_065240_ixjq, Bv3_065720_zmgf, Bv3_066051z815, Bv3_066250_pjst, Bv3_067001z825, Bv3_067070_ucki, Bv3_067080_znum, Bv3_067150_nzaq, Bv3_067210_tmdw, Bv3_067260_zyey, Bv3_067440_yxca, Bv3_067680_fjyy, Bv3_067960_yzhc, Bv3_068171z852, Bv3_068290_fqpc, Bv3_068650_fgmk, Bv3_068750_ydou, Bv3_068890_oryo, Bv3_068971z868, Bv3_068980_qhrm,
Bv3_069081z874, Bv3_069211z879, Bv3_069620_wune, Bv3_069850_woai, Bv3_070491z927, Bv4_070850_ydmi, Bv4_070950_jkpx, Bv4_071490_ewph, Bv4_071670_rpwd, Bv4_072570_kaxr, Bv4_072680_wdri, Bv4_073550_dxeu, Bv4_073621z945, Bv4_074450_dtsk, Bv4_074570_pkiz, Bv4_074610_dwrs, Bv4_074720_imyk, Bv4_076140_yafk, Bv4_076240_hdpt, Bv4_076950_qikh, Bv4_077040_zyrf, Bv4_077120_grco, Bv4_077320_fhcp, Bv4_077731z959, Bv4_077940_kwgs,
Bv4_077970_qxuj, Bv4_078140_jkzt, Bv4_078680_huzk, Bv4_079290_khdf, Bv4_079410_tjnk, Bv4_079690_cmod, Bv4_080510_nfuy, Bv4_080560_eogg, Bv4_081010_ayhy, Bv4_081310_dfgg, Bv4_081320_zcno, Bv4_081861z981, Bv4_081940_ocyp, Bv4_081950_zzuf, Bv4_082610_eoyt, Bv4_083070_mpza, Bv4_083160_sqec, Bv4_083850_peoe, Bv4_084070_iajy, Bv4_084101z1015, Bv4_084230_zzyy, Bv4_084240_ssrf, Bv4_084260_sfdz, Bv4_084320_rqfi, Bv4_084550_swud,
Bv4_084560_mykm, Bv4_084590_khcr, Bv4_084771z1041, Bv4_084920_czsm, Bv4_085651z1063, Bv4_085651z1064, Bv4_085770_injk, Bv4_085900_cjcd, Bv4_085950_eyss, Bv4_086200_kxhp, Bv4_086550_hiqq, Bv4_086770_qkik, Bv4_087070_frts, Bv4_087311z1113, Bv4_087391z1114, Bv4_087690_zzum, Bv4_088380_qpyy, Bv4_089450_wcue, Bv4_089830_tnmn, Bv4_090130_nund, Bv4_090650_fwuh, Bv4_091260_sroh, Bv4_092890_ywzc, Bv4_093380_nuwu, Bv4_093421z1174,
Bv4_093450_psuk, Bv4_093580_cxww, Bv4_093760_qhwn, Bv4_094380_qpmc, Bv4_094600_fkfs, Bv4_095200_pjet, Bv4_095481z1245, Bv4_095810_ippo, Bv4_095970_gqwc, Bv4_096220_xhhn, Bv4_096380_rjkf, Bv4_096531z1279, Bv4_096710_fuah, Bv4_096740_puhw, Bv4_096780_know, Bv4_097080_gyhg, Bv4_097380_fwxh, Bv5_097730_kkkw, Bv5_097790_hgmw, Bv5_097840_nwyy, Bv5_098160_ncum, Bv5_098510_dpcc, Bv5_098600_hcgi, Bv5_098950_yfjs, Bv5_099280_kcth,
Bv5_099400_ijae, Bv5_099770_qkow, Bv5_100271z1317, Bv5_100480_xcnx, Bv5_100560_ajpa, Bv5_100680_njto, Bv5_101061z1322, Bv5_101240_qxkn, Bv5_101430_rxak, Bv5_102081z1331, Bv5_102150_cuzi, Bv5_102240_dhjp, Bv5_102410_wdkp, Bv5_102600_qkex, Bv5_102610_zdhc, Bv5_103170_nahq, Bv5_103430_ypqf, Bv5_104061z1346, Bv5_104940_zody, Bv5_105030_epem, Bv5_105220_qoay, Bv5_105330_xnyx, Bv5_105530_moyp, Bv5_105671z1364, Bv5_105810_pzez,
Bv5_106530_jmpi, Bv5_107180_nxst, Bv5_107190_yjff, Bv5_107401z1392, Bv5_107450_jjga, Bv5_107461z1394, Bv5_107550_mfas, Bv5_108011z1410, Bv5_108110_ocra, Bv5_108240_eqtc, Bv5_108300_kmpu, Bv5_108320_uwng, Bv5_108330_nomq, Bv5_109150_rdue, Bv5_109400_gjgi, Bv5_109770_jcfd, Bv5_109810_yqog, Bv5_109830_ssrr, Bv5_110290_sygo, Bv5_110490_uyad, Bv5_110971z1504, Bv5_111050_rirt, Bv5_111300_jjhq, Bv5_111590_nhnp, Bv5_111950_momh,
Bv5_112150_xxfh, Bv5_112350_sxak, Bv5_112381z1566, Bv5_112381z1567, Bv5_112530_odzt, Bv5_112650_hjns, Bv5_112720_fuem, Bv5_112880_xjij, Bv5_113101z1602, Bv5_113470_ungf, Bv5_113620_mtgp, Bv5_113710_gmoa, Bv5_114041z1615, Bv5_114480_jwho, Bv5_114770_nmch, Bv5_114811z1627, Bv5_115030_cuzd, Bv5_116040_ksnk, Bv5_116140_oroo, Bv5_116320_fnoc, Bv5_116480_apqn, Bv5_116670_fktp, Bv5_116880_kyki, Bv5_117130_ruyj, Bv5_117370_zcej,
Bv5_117530_sxmu, Bv5_117830_dwxi, Bv5_117880_fmfe, Bv5_117890_jsjq, Bv5_118020_mmfg, Bv5_118080_nhgi, Bv5_118310_wyqi, Bv5_118330_uesh, Bv5_118660_drgo, Bv5_118830_pzfc, Bv5_119100_ajxo, Bv5_119790_pora, Bv5_120040_incc, Bv5_120340_ugnh, Bv5_120480_xdko, Bv5_121130_rdtk, Bv5_121210_powq, Bv5_121980_srcs, Bv5_122100_ygdi, Bv5_122570_rchn, Bv5_123010_fnfe, Bv5_123050_hxqd, Bv5_123060_xxje, Bv5_123660_gtjs, Bv5_123720_rnkn,
Bv5_123951z1684, Bv5_123970_qfpc, Bv5_124010_njom, Bv5_124011z1687, Bv5_124040_uoqy, Bv5_124170_uuki, Bv5_124380_uxsy, Bv5_124580_jupc, Bv5_124590_entf, Bv5_124840_icpz, Bv5_125251z1735, Bv5_125271z1739, Bv5_125291z1740, Bv5_125550_idwy, Bv5_125551z1747, Bv5_125610_jtzz, Bv5_125740_enpz, Bv5_125810_qkha, Bv5_126030_saqg, Bv5_126250_caza, Bv5_126390_ujnx, Bv5_126391z1770, Bv5_126540_resx, Bv5_126750_qdaj, Bv5_126760_eiep,
Bv5_126921z1785, Bv5_127100_setf, Bv6_127310_ukmr, Bv6_127370_cwir, Bv6_128360_mydi, Bv6_128630_rztj, Bv6_128810_fjft, Bv6_129500_cgog, Bv6_130010_jyck, Bv6_130030_yoiy, Bv6_130560_fdjm, Bv6_130840_zcsg, Bv6_131530_fued, Bv6_131590_qtjy, Bv6_132430_meac, Bv6_134080_qgyi, Bv6_134150_dayw, Bv6_134160_azgu, Bv6_134770_pkma, Bv6_134930_xymp, Bv6_135230_qifi, Bv6_135510_gpuw, Bv6_135760_diwe, Bv6_136070_jajm, Bv6_136390_osyr,
Bv6_136450_zgik, Bv6_136540_wszu, Bv6_136600_detz, Bv6_136890_dsgd, Bv6_136900_phwz, Bv6_137060_qiui, Bv6_137910_fhjj, Bv6_138090_jcer, Bv6_138170_rngc, Bv6_138341z1850, Bv6_138651z1859, Bv6_138680_diou, Bv6_138770_wjdy, Bv6_139280_ymtp, Bv6_139620_ihgx, Bv6_139761z1882, Bv6_139861z1887, Bv6_139901z1888, Bv6_139960_dwyx, Bv6_140230_dohc, Bv6_140450_soyf, Bv6_140810_tmys, Bv6_140910_eohc, Bv6_141131z1915, Bv6_141200_eyza,
Bv6_141361z1923, Bv6_141371z1924, Bv6_141600_yqyc, Bv6_141910_xhpa, Bv6_142400_kncf, Bv6_142490_tpyt, Bv6_142511z1976, Bv6_142630_wrpj, Bv6_142870_codi, Bv6_142891z1987, Bv6_143050_pjfi, Bv6_143060_qimf, Bv6_143340_mzga, Bv6_143361z2009, Bv6_143500_xcmy, Bv6_143600_eaxn, Bv6_143630_eesw, Bv6_143770_yjho, Bv6_144200_ujdk, Bv6_144351z2059, Bv6_144520_ezuw, Bv6_144540_zaet, Bv6_144550_ktyn, Bv6_144860_qitg, Bv6_145070_sytw,
Bv6_145130_opxd, Bv6_145141z2087, Bv6_145380_gosp, Bv6_145390_rsej, Bv6_145410_cfkq, Bv6_145411z2099, Bv6_145491z2101, Bv6_146150_pdhs, Bv6_147320_njix, Bv6_147420_rrnh, Bv6_147610_hxmy, Bv6_147620_pjsq, Bv6_148160_jeqr, Bv6_148180_fwum, Bv6_150320_csdd, Bv6_150470_hpta, Bv6_150971z2190, Bv6_151070_pkoa, Bv6_151330_ydsf, Bv6_151730_wcto, Bv6_151790_epnc, Bv6_152250_jpeo, Bv6_152410_cyoe, Bv6_152650_wmri, Bv6_153400_ksoe,
Bv6_153480_ahsh, Bv6_153510_wrpo, Bv6_153680_xpep, Bv6_154000_sfyg, Bv6_154100_aqst, Bv6_154320_zzdw, Bv6_155610_hzmy, Bv6_155630_dgxc, Bv6_155730_qdpm, Bv6_155780_goca, Bv6_155810_chof, Bv6_155931z2233, Bv6_156421z2261, Bv7_157100_mmtx, Bv7_157420_nccy, Bv7_157531z2277, Bv7_158200_ynof, Bv7_158640_xdgs, Bv7_158670_nwku, Bv7_158681z2278, Bv7_158710_oeez, Bv7_159820_qmdc, Bv7_160400_atqc, Bv7_160780_pxfd, Bv7_160980_hyzw,
Bv7_161000_txii, Bv7_161010_ykjm, Bv7_161131z2310, Bv7_161410_zzeq, Bv7_161470_pdkn, Bv7_161740_moqd, Bv7_161930_tjcx, Bv7_161950_whtf, Bv7_162310_rpec, Bv7_162350_hsrq, Bv7_162510_qxny, Bv7_163660_qugz, Bv7_163881z2386, Bv7_163951z2389, Bv7_163980_nwqe, Bv7_164460_njej, Bv7_164670_enyn, Bv7_164890_itqu, Bv7_164911z2448, Bv7_164930_mjzc, Bv7_165080_eeif, Bv7_165121z2458, Bv7_165180_jxmy, Bv7_165420_skdd, Bv7_165780_dcxg,
Bv7_165990_zitp, Bv7_166030_ihkw, Bv7_166090_ukmq, Bv7_166220_cfri, Bv7_166700_eojz, Bv7_166741z2525, Bv7_166900_gtxg, Bv7_167160_cfkz, Bv7_167260_gepe, Bv7_167330_wpyy, Bv7_167610_oygh, Bv7_167891z2564, Bv7_168400_fxkp, Bv7_168831z2579, Bv7_168910_eyqm, Bv7_169120_jeep, Bv7_169201z2580, Bv7_169901z2586, Bv7_170020_cket, Bv7_170100_tnms, Bv7_170240_hrnz, Bv7_170910_tctt, Bv7_170920_rwnw, Bv7_171970_nchd, Bv7_172250_gikr,
Bv7_172330_zcms, Bv7_172620_qeoa, Bv7_173320_ntcj, Bv7_173510_kuhu, Bv7_173820_jrwk, Bv7_173860_cmin, Bv7_173890_zrch, Bv7_174280_iwyi, Bv7_174640_oqha, Bv7_175150_yuax, Bv7_175330_msra, Bv7_175540_mdof, Bv7_175900_tgyy, Bv7_176070_odqk, Bv7_176160_wntt, Bv7_176220_zjwt, Bv7_176730_nrmd, Bv7_176821z2609, Bv7_177191z2617, Bv7_177301z2621, Bv7_177790_pnzw, Bv7_177900_udmo, Bv7_178550_peho, Bv7_178551z2649, Bv7_178620_cssn,
Bv7_178840_cuuc, Bv7_179630_xghz, Bv7_179650_xmrk, Bv7_179931z2671, Bv7_180020_dtgp, Bv7_180101z2679, Bv7_180410_dcpf, Bv7_180581z2694, Bv7_180660_uadm, Bv7_180680_krdf, Bv7_180810_wcdf, Bv7_180820_auit, Bv8_182040_csfp, Bv8_182660_gzjr, Bv8_182730_xryi, Bv8_182841z2706, Bv8_182870_ueus, Bv8_182990_afqo, Bv8_183280_nddm, Bv8_183410_mkra, Bv8_183910_sjpm, Bv8_184020_pfso, Bv8_184230_jmho, Bv8_185030_xhua, Bv8_185240_zzoj,
Bv8_185350_coot, Bv8_185360_aafo, Bv8_185481z2731, Bv8_185600_pnuk, Bv8_185951z2737, Bv8_186230_yksg, Bv8_186350_ingd, Bv8_186650_iaui, Bv8_186830_radx, Bv8_187351z2771, Bv8_187440_uxas, Bv8_187650_ktxm, Bv8_187730_irsf, Bv8_187740_rraa, Bv8_187941z2806, Bv8_187971z2808, Bv8_188490_iywu, Bv8_188610_mfze, Bv8_189160_jhqh, Bv8_189620_yqgj, Bv8_189660_pqak, Bv8_189691z2881, Bv8_189720_opmr, Bv8_189850_xiwp, Bv8_189970_nroh,
Bv8_190490_cgqx, Bv8_190910_kdwr, Bv8_191160_aguf, Bv8_191170_fzxr, Bv8_191260_kdgk, Bv8_191390_hcgd, Bv8_191471z2914, Bv8_191480_yepp, Bv8_191490_frfj, Bv8_192720_efum, Bv8_192781z2923, Bv8_192930_jdmz, Bv8_193490_muhf, Bv8_193950_omxn, Bv8_195320_kxjp, Bv8_195350_qjaj, Bv8_195850_giqy, Bv8_196410_ikia, Bv8_196420_nanq, Bv8_196430_kwiu, Bv8_196540_tgwd, Bv8_197590_iwjt, Bv8_197690_cgew, Bv8_197920_ekmt, Bv8_197961z2942,
Bv8_198040_icon, Bv8_198320_rdfa, Bv8_199270_qpxd, Bv8_199330_mtrr, Bv8_200060_ohoa, Bv8_200260_ooud, Bv8_200270_rdid, Bv8_200280_auzi, Bv8_200571z2958, Bv8_200571z2959, Bv8_200620_hsah, Bv8_201040_cifq, Bv8_201130_imok, Bv8_201200_fgfn, Bv8_201580_ruit, Bv8_201701z2998, Bv8_201730_udir, Bv8_201770_ekdo, Bv8_202050_zetn, Bv9_202400_zncf, Bv9_202920_taet, Bv9_203020_ncgt, Bv9_203060_rnop, Bv9_203140_wsin, Bv9_203240_qoku,
Bv9_203280_fsme, Bv9_203820_etre, Bv9_203880_onde, Bv9_203920_xdop, Bv9_204020_mzyp, Bv9_204660_sksi, Bv9_205001z3042, Bv9_205260_hgen, Bv9_205400_xmef, Bv9_205570_xpky, Bv9_206270_fnhk, Bv9_206630_hiiy, Bv9_207011z3086, Bv9_207211z3097, Bv9_207440_zupq, Bv9_207691z3126, Bv9_207710_demp, Bv9_207911z3137, Bv9_207920_sseh, Bv9_208100_jgpz, Bv9_208161z3144, Bv9_208181z3145, Bv9_208220_dkcc, Bv9_208850_yrcj, Bv9_209010_yspj,
Bv9_209080_aeyz, Bv9_209151z3191, Bv9_209240_nxdc, Bv9_209550_dzrm, Bv9_209951z3213, Bv9_210190_ssfk, Bv9_210331z3231, Bv9_210351z3235, Bv9_210420_tgwo, Bv9_210650_ssnp, Bv9_210660_pdtu, Bv9_210670_faih, Bv9_210680_rscm, Bv9_210910_xtfd, Bv9_211510_xaaa, Bv9_212021z3267, Bv9_212070_xmgr, Bv9_212220_dtfy, Bv9_212231z3271, Bv9_212270_wrmo, Bv9_212421z3278, Bv9_212421z3279, Bv9_212450_ddiq, Bv9_212960_xmys, Bv9_212990_hwxq,
Bv9_213480_misn, Bv9_213520_ucra, Bv9_213760_tmsz, Bv9_214190_coof, Bv9_214400_tnku, Bv9_215180_nrnk, Bv9_216510_zaxc, Bv9_216800_otpg, Bv9_216980_zssi, Bv9_217180_fmkp, Bv9_217260_wfje, Bv9_217400_kjwi, Bv9_217410_jcue, Bv9_217940_kxya, Bv9_217941z3317, Bv9_217950_noqj, Bv9_218160_yadt, Bv9_219340_soxd, Bv9_219390_qgqq, Bv9_219490_tgrx, Bv9_219770_kdqe, Bv9_219920_aoqn, Bv9_220060_jpzi, Bv9_220440_igem, Bv9_220570_ynwi,
Bv9_220650_jyxf, Bv9_220730_ohkq, Bv9_220930_gazw, Bv9_221971z3331, Bv9_222120_knuk, Bv9_222910_gqdw, Bv9_223550_phou, Bv9_223610_wsrc, Bv9_224320_jxnd, Bv9_224601z3341, Bv9_224780_opmj, Bv9_225110_fqqy, Bv9_225530_eagg, Bv9_225721z3370, Bv9_225740_ygoq, Bv9_225801z3373, Bv9_225801z3374, Bv9_226121z3387, Bv_000510_ffys, Bv_000581z14, Bv_000920_iiet, Bv_001800_qtmh, Bv_002061z65, Bv_002110_zisn, Bv_002411z72,
Bv_002501z83, Bv_002740_jipx, Bv_003460_phqp, Bv_003560_weyi, Bv_003850_chzu, Bv_004350_hhxi, Bv_004560_rcsg, Bv_005100_jhci, Bv_005160_kgnt, Bv_005280_xxuf, Bv_005340_fsgj, Bv_005420_cekd, Bv_005491z165, Bv_005511z167, Bv_005520_ekpg, Bv_006430_fshk, Bv_006450_cyhp, Bv_006530_uura, Bv_006720_ehqo, Bv_006780_zqqp, Bv_008120_rqgn, Bv_008590_puhr, Bv_008650_oxxg, Bv_009081z276, Bv_009340_rcxi,
Bv_009380_kdpp, Bv_009760_cjhc, Bv_009831z301, Bv_010250_ukgh, Bv_010330_fjax, Bv_010360_nhmu, Bv_010370_ceen, Bv_011060_icro, Bv_011080_rgnn, Bv_011520_xigp, Bv_011870_oogj, Bv_011880_csza, Bv_011890_ujow, Bv_012021z370, Bv_012340_aumf, Bv_012730_snaz, Bv_012770_qurk, Bv_013100_mxwo, Bv_013571z426, Bv_013751z429, Bv_014040_eyko, Bv_014041z452, Bv_014100_jike, Bv_014241z462, Bv_014761z486,
Bv_014860_fzod, Bv_014861z493, Bv_014951z499, Bv_015050_qoih, Bv_015190_zjcg, Bv_015511z527, Bv_015601z534, Bv_016040_jmpn, Bv_016120_zfud, Bv_016630_ikos, Bv_016721z654, Bv_016800_hwqi, Bv_016831z664, Bv_016881z678, Bv_016911z679, Bv_016911z680, Bv_017271z742, Bv_017291z747, Bv_017381z763, Bv_017641z814, Bv_017661z818, Bv_017681z827, Bv_017681z828, Bv_017741z840, Bv_017780_umfc,
Bv_017810_grgr, Bv_017821z857, Bv_017841z858, Bv_017900_ahta, Bv_017910_neyf, Bv_017991z871, Bv_018241z907, Bv_018280_idpx, Bv_018341z940, Bv_018381z948, Bv_018500_xnnc, Bv_018540_ocem, Bv_018611z977, Bv_018640_xsoc, Bv_018641z982, Bv_018691z991, Bv_018771z999, Bv_018781z1000, Bv_018831z1010, Bv_018871z1018, Bv_018941z1030, Bv_018971z1045, Bv_019011z1050, Bv_019031z1057, Bv_019041z1069

Regulon: Bv4_088950_cddu targets
